OR8D1: predicted functional interactions
Reactome functional interaction network. Organism: Homo sapiens.

- OR8D1 has a predicted functional interaction (classifier score) with OR1A1 (0.89), OR5P2 (0.92), OR5P3 (0.92), OR6Q1 (0.92), OR8B8 (0.92), OR8D2 (0.91).